Menaquinone biosynthesis in Litoreibacter halocynthiae

Class: Quinol/quinone metabolism. Proteins placed by automatic annotation (unreviewed entries).

Sub-pathway: menaquinol from 1,4-dihydroxy-2-naphthoate
Step 2 of 2: demethylmenaquinone methyltransferase (EC 2.1.1.163); 2-methoxy-6-polyprenyl-1,4-benzoquinol methylase (EC 2.1.1.201). Genes: ubiE (BDE40_2617, A0A4R7LII4)
  a 2-demethylmenaquinol + S-adenosyl-L-methionine = a menaquinol + S-adenosyl-L-homocysteine + H(+) [RHEA:42640]
  a 2-methoxy-6-(all-trans-polyprenyl)benzene-1,4-diol + S-adenosyl-L-methionine = a 5-methoxy-2-methyl-3-(all-trans-polyprenyl)benzene-1,4-diol + S-adenosyl-L-homocysteine + H(+) [RHEA:28286]
